Organism: Planobispora longispora. Proteins placed by automatic annotation (unreviewed entries).

Sub-pathway: D-fructose 6-phosphate from N-acetylneuraminate
Step 3 of 5: N-acylglucosamine-6-phosphate 2-epimerase (EC 5.1.3.9). Genes: nanE (Plo01_54560, A0A8J3RNQ3)
  an N-acyl-D-glucosamine 6-phosphate = an N-acyl-D-mannosamine 6-phosphate [RHEA:23932]

Pathway: N-acetylneuraminate degradation (amino-sugar metabolism) in Planobispora longispora.
